MapMan bin: Cytoskeleton organisation > endoplasmic reticulum-cytoskeleton-plasma membrane interface > actin-binding protein (NET3)
Species: Acer truncatum
Database: MapMan bin assignment (PLAZA 5.0)
Identifier: 20.7.2
Parent bin: Cytoskeleton organisation > endoplasmic reticulum-cytoskeleton-plasma membrane interface

Genes assigned to this bin (1):
- Atru.chr5.1276
